HL.SW.v1.0.G000878 targets
Humulus lupulus, PlantRegMap

Method: promoter scan with the factor's binding motif, no further support

Genes with the motif in their promoter (289):
HL.SW.v1.0.G035499, HL.SW.v1.0.G013948, HL.SW.v1.0.G029692, HL.SW.v1.0.G020235, HL.SW.v1.0.G043218, HL.SW.v1.0.G028972, HL.SW.v1.0.G045256, HL.SW.v1.0.G002593, HL.SW.v1.0.G027831, HL.SW.v1.0.G012446, HL.SW.v1.0.G004104, HL.SW.v1.0.G018665, HL.SW.v1.0.G006386, HL.SW.v1.0.G010927, HL.SW.v1.0.G018064, HL.SW.v1.0.G009649, HL.SW.v1.0.G034966, HL.SW.v1.0.G035891, HL.SW.v1.0.G011776, HL.SW.v1.0.G033212, HL.SW.v1.0.G044000, HL.SW.v1.0.G005658, HL.SW.v1.0.G007700, HL.SW.v1.0.G009177, HL.SW.v1.0.G037541,
HL.SW.v1.0.G024936, HL.SW.v1.0.G044993, HL.SW.v1.0.G042614, HL.SW.v1.0.G000943, HL.SW.v1.0.G033947, HL.SW.v1.0.G001579, HL.SW.v1.0.G033867, HL.SW.v1.0.G007261, HL.SW.v1.0.G036474, HL.SW.v1.0.G015152, HL.SW.v1.0.G042547, HL.SW.v1.0.G033866, HL.SW.v1.0.G045497, HL.SW.v1.0.G003177, HL.SW.v1.0.G018784, HL.SW.v1.0.G015747, HL.SW.v1.0.G037564, HL.SW.v1.0.G007554, HL.SW.v1.0.G037610, HL.SW.v1.0.G039753, HL.SW.v1.0.G020139, HL.SW.v1.0.G024592, HL.SW.v1.0.G016220, HL.SW.v1.0.G013895, HL.SW.v1.0.G025879,
HL.SW.v1.0.G012857, HL.SW.v1.0.G015841, HL.SW.v1.0.G046361, HL.SW.v1.0.G036483, HL.SW.v1.0.G013089, HL.SW.v1.0.G024048, HL.SW.v1.0.G003486, HL.SW.v1.0.G015188, HL.SW.v1.0.G017277, HL.SW.v1.0.G012362, HL.SW.v1.0.G014469, HL.SW.v1.0.G016340, HL.SW.v1.0.G012714, HL.SW.v1.0.G034884, HL.SW.v1.0.G015925, HL.SW.v1.0.G004030, HL.SW.v1.0.G011870, HL.SW.v1.0.G044033, HL.SW.v1.0.G009486, HL.SW.v1.0.G000574, HL.SW.v1.0.G014156, HL.SW.v1.0.G000454, HL.SW.v1.0.G010291, HL.SW.v1.0.G010754, HL.SW.v1.0.G015987,
HL.SW.v1.0.G013212, HL.SW.v1.0.G003730, HL.SW.v1.0.G038640, HL.SW.v1.0.G025372, HL.SW.v1.0.G021141, HL.SW.v1.0.G016454, HL.SW.v1.0.G030526, HL.SW.v1.0.G025342, HL.SW.v1.0.G035148, HL.SW.v1.0.G008186, HL.SW.v1.0.G036158, HL.SW.v1.0.G017308, HL.SW.v1.0.G016144, HL.SW.v1.0.G042454, HL.SW.v1.0.G043844, HL.SW.v1.0.G034761, HL.SW.v1.0.G037127, HL.SW.v1.0.G014057, HL.SW.v1.0.G011915, HL.SW.v1.0.G016004, HL.SW.v1.0.G025954, HL.SW.v1.0.G009869, HL.SW.v1.0.G003911, HL.SW.v1.0.G012903, HL.SW.v1.0.G025796,
HL.SW.v1.0.G020374, HL.SW.v1.0.G010756, HL.SW.v1.0.G004809, HL.SW.v1.0.G043588, HL.SW.v1.0.G040448, HL.SW.v1.0.G009510, HL.SW.v1.0.G033390, HL.SW.v1.0.G040558, HL.SW.v1.0.G039482, HL.SW.v1.0.G024024, HL.SW.v1.0.G000958, HL.SW.v1.0.G024230, HL.SW.v1.0.G000197, HL.SW.v1.0.G039480, HL.SW.v1.0.G023256, HL.SW.v1.0.G019854, HL.SW.v1.0.G030694, HL.SW.v1.0.G034531, HL.SW.v1.0.G022120, HL.SW.v1.0.G003452, HL.SW.v1.0.G009589, HL.SW.v1.0.G012796, HL.SW.v1.0.G010282, HL.SW.v1.0.G045726, HL.SW.v1.0.G013669,
HL.SW.v1.0.G001872, HL.SW.v1.0.G043023, HL.SW.v1.0.G041319, HL.SW.v1.0.G033916, HL.SW.v1.0.G009545, HL.SW.v1.0.G034008, HL.SW.v1.0.G027209, HL.SW.v1.0.G011479, HL.SW.v1.0.G039836, HL.SW.v1.0.G032192, HL.SW.v1.0.G033814, HL.SW.v1.0.G017528, HL.SW.v1.0.G012334, HL.SW.v1.0.G003728, HL.SW.v1.0.G018580, HL.SW.v1.0.G040504, HL.SW.v1.0.G045974, HL.SW.v1.0.G032306, HL.SW.v1.0.G031181, HL.SW.v1.0.G005255, HL.SW.v1.0.G019279, HL.SW.v1.0.G026417, HL.SW.v1.0.G035280, HL.SW.v1.0.G009667, HL.SW.v1.0.G008696,
HL.SW.v1.0.G004084, HL.SW.v1.0.G045850, HL.SW.v1.0.G033492, HL.SW.v1.0.G034368, HL.SW.v1.0.G039471, HL.SW.v1.0.G014094, HL.SW.v1.0.G019838, HL.SW.v1.0.G005201, HL.SW.v1.0.G044970, HL.SW.v1.0.G019225, HL.SW.v1.0.G041554, HL.SW.v1.0.G039239, HL.SW.v1.0.G045999, HL.SW.v1.0.G033565, HL.SW.v1.0.G000431, HL.SW.v1.0.G006958, HL.SW.v1.0.G028492, HL.SW.v1.0.G011145, HL.SW.v1.0.G041850, HL.SW.v1.0.G044357, HL.SW.v1.0.G005683, HL.SW.v1.0.G022352, HL.SW.v1.0.G024220, HL.SW.v1.0.G023790, HL.SW.v1.0.G042637,
HL.SW.v1.0.G008275, HL.SW.v1.0.G015088, HL.SW.v1.0.G036666, HL.SW.v1.0.G041012, HL.SW.v1.0.G034882, HL.SW.v1.0.G011953, HL.SW.v1.0.G007321, HL.SW.v1.0.G039793, HL.SW.v1.0.G046732, HL.SW.v1.0.G032379, HL.SW.v1.0.G003727, HL.SW.v1.0.G004708, HL.SW.v1.0.G038788, HL.SW.v1.0.G031621, HL.SW.v1.0.G043830, HL.SW.v1.0.G004601, HL.SW.v1.0.G011019, HL.SW.v1.0.G035237, HL.SW.v1.0.G000349, HL.SW.v1.0.G014803, HL.SW.v1.0.G017697, HL.SW.v1.0.G028655, HL.SW.v1.0.G024198, HL.SW.v1.0.G038755, HL.SW.v1.0.G028631,
HL.SW.v1.0.G009270, HL.SW.v1.0.G037260, HL.SW.v1.0.G008715, HL.SW.v1.0.G028135, HL.SW.v1.0.G005861, HL.SW.v1.0.G045006, HL.SW.v1.0.G041353, HL.SW.v1.0.G010151, HL.SW.v1.0.G028668, HL.SW.v1.0.G008973, HL.SW.v1.0.G031493, HL.SW.v1.0.G023173, HL.SW.v1.0.G036237, HL.SW.v1.0.G044674, HL.SW.v1.0.G046433, HL.SW.v1.0.G036752, HL.SW.v1.0.G013232, HL.SW.v1.0.G004113, HL.SW.v1.0.G036588, HL.SW.v1.0.G007324, HL.SW.v1.0.G017765, HL.SW.v1.0.G015573, HL.SW.v1.0.G023320, HL.SW.v1.0.G014428, HL.SW.v1.0.G019309,
HL.SW.v1.0.G037410, HL.SW.v1.0.G026030, HL.SW.v1.0.G039873, HL.SW.v1.0.G015749, HL.SW.v1.0.G006296, HL.SW.v1.0.G032247, HL.SW.v1.0.G037049, HL.SW.v1.0.G001274, HL.SW.v1.0.G028468, HL.SW.v1.0.G045034, HL.SW.v1.0.G002408, HL.SW.v1.0.G033284, HL.SW.v1.0.G001263, HL.SW.v1.0.G036710, HL.SW.v1.0.G014811, HL.SW.v1.0.G035167, HL.SW.v1.0.G019655, HL.SW.v1.0.G017248, HL.SW.v1.0.G003626, HL.SW.v1.0.G019011, HL.SW.v1.0.G035596, HL.SW.v1.0.G002886, HL.SW.v1.0.G041821, HL.SW.v1.0.G016842, HL.SW.v1.0.G040975,
HL.SW.v1.0.G027801, HL.SW.v1.0.G023947, HL.SW.v1.0.G029562, HL.SW.v1.0.G014105, HL.SW.v1.0.G016880, HL.SW.v1.0.G000044, HL.SW.v1.0.G041057, HL.SW.v1.0.G046412, HL.SW.v1.0.G034636, HL.SW.v1.0.G035105, HL.SW.v1.0.G017167, HL.SW.v1.0.G041160, HL.SW.v1.0.G010025, HL.SW.v1.0.G022378, HL.SW.v1.0.G039524, HL.SW.v1.0.G040614, HL.SW.v1.0.G004206, HL.SW.v1.0.G009865, HL.SW.v1.0.G020850, HL.SW.v1.0.G039450, HL.SW.v1.0.G034163, HL.SW.v1.0.G014575, HL.SW.v1.0.G036589, HL.SW.v1.0.G030729, HL.SW.v1.0.G026590,
HL.SW.v1.0.G039838, HL.SW.v1.0.G029976, HL.SW.v1.0.G031279, HL.SW.v1.0.G031427, HL.SW.v1.0.G023178, HL.SW.v1.0.G029326, HL.SW.v1.0.G008117, HL.SW.v1.0.G042750, HL.SW.v1.0.G018205, HL.SW.v1.0.G032626, HL.SW.v1.0.G010345, HL.SW.v1.0.G004413, HL.SW.v1.0.G020557, HL.SW.v1.0.G002465
